# Cell cycle organisation > cytokinesis > phragmoplast microtubule organization > microtubule plus-end-tracking protein (EB1)

Organism: Miscanthus sinensis
Source: MapMan bin assignment (PLAZA 5.0)

Genes assigned to this bin (6):
Misin12G246000, Misin02G457900, Misin01G188100, Misin08G161200, Misin11G232200, Misin01G053300

Identifier: 13.4.3.1
Parent bin: Cell cycle organisation > cytokinesis > phragmoplast microtubule organization
